Dimethylallyl diphosphate biosynthesis in Leptospirillum ferrooxidans C2-3

Class: Isoprenoid biosynthesis. Proteins placed by automatic annotation (unreviewed entries).

Sub-pathway: dimethylallyl diphosphate from (2E)-4-hydroxy-3-methylbutenyl diphosphate
Step 1 of 1: 4-hydroxy-3-methylbut-2-enyl diphosphate reductase (EC 1.17.7.4). Genes: ispH (LFE_1758, I0IQ88)
  dimethylallyl diphosphate + 2 oxidized [2Fe-2S]-[ferredoxin] + H2O = (2E)-4-hydroxy-3-methylbut-2-enyl diphosphate + 2 reduced [2Fe-2S]-[ferredoxin] + 2 H(+) [RHEA:24825]
  isopentenyl diphosphate + 2 oxidized [2Fe-2S]-[ferredoxin] + H2O = (2E)-4-hydroxy-3-methylbut-2-enyl diphosphate + 2 reduced [2Fe-2S]-[ferredoxin] + 2 H(+) [RHEA:24488]
